Lipoprotein biosynthesis (signal peptide cleavage) in Vreelandella sulfidaeris

Class: Protein modification. Proteins placed by automatic annotation (unreviewed entries).

Other members. Genes: lspA (DQ400_19385, A0A365TI09), lspA (DQ400_19760, A0A365TIB3), lspA (DQ400_09025, A0A365TPH8)
